Cellular processes

Organism: Secale cereale
Source: Plant Reactome R-SCR-2894886; GO: cellular process (GO:0009987)

Inferred computationally, by protein orthology, from the curated rice pathway; names of forms and residue numbers follow that pathway's proteins.

Sub-pathways:
- Cell cycle

Genes (sub-pathways included) (65): SECCE1Rv1G0004300, SECCE1Rv1G0011940, SECCE1Rv1G0019700, SECCE1Rv1G0022640, SECCE1Rv1G0024150, SECCE1Rv1G0026610, SECCE1Rv1G0026670, SECCE1Rv1G0038170, SECCE1Rv1G0040440, SECCE1Rv1G0042620, SECCE1Rv1G0049560, SECCE1Rv1G0051420, SECCE1Rv1G0055200, SECCE2Rv1G0080920, SECCE2Rv1G0100790, SECCE2Rv1G0110790, SECCE2Rv1G0115770, SECCE2Rv1G0120140, SECCE2Rv1G0123200, SECCE3Rv1G0163120, SECCE3Rv1G0166490, SECCE3Rv1G0174600, SECCE3Rv1G0186410, SECCE3Rv1G0186720, SECCE3Rv1G0193280, SECCE3Rv1G0199020, SECCE3Rv1G0200680, SECCE3Rv1G0200710, SECCE3Rv1G0204180, SECCE3Rv1G0212850, SECCE4Rv1G0222310, SECCE4Rv1G0226390, SECCE4Rv1G0233750, SECCE4Rv1G0248390, SECCE4Rv1G0256660, SECCE5Rv1G0309550, SECCE5Rv1G0315200, SECCE5Rv1G0316440, SECCE5Rv1G0318560, SECCE5Rv1G0320960, SECCE5Rv1G0326050, SECCE5Rv1G0329110, SECCE5Rv1G0332020, SECCE5Rv1G0339790, SECCE5Rv1G0343330, SECCE5Rv1G0347640, SECCE5Rv1G0353960, SECCE5Rv1G0357790, SECCE5Rv1G0367130, SECCE5Rv1G0368810, SECCE6Rv1G0378880, SECCE6Rv1G0394510, SECCE6Rv1G0410900, SECCE6Rv1G0411210, SECCE6Rv1G0417400, SECCE6Rv1G0419570, SECCE7Rv1G0464680, SECCE7Rv1G0472160, SECCE7Rv1G0483190, SECCE7Rv1G0503250, SECCE7Rv1G0508760, SECCE7Rv1G0512020, SECCE7Rv1G0519000, SECCE7Rv1G0520860, SECCEUnv1G0530270